Folate biosynthesis in Parachlamydia acanthamoebae UV-7

Genome GCF_000253035.1 (Chlamydiota); 6 of 9 orthologous groups present.

- FolE, GTP cyclohydrolase I (COG0302; EC 3.5.4.16): PUV_RS01130 (WP_006340563.1, 228 aa), PUV_RS01475 (WP_006340487.1, 238 aa)
- NIF3, GTP cyclohydrolase II (COG0327; EC 3.5.4.16): PUV_RS06195 (WP_013924883.1, 251 aa)
- FolB, Dihydroneopterin aldolase (COG1539; EC 4.1.2.25): PUV_RS09610 (WP_006339982.1, 266 aa)
- FolK, 7,8-dihydro-6-hydroxymethylpterin-pyrophosphokinase (COG0801; EC 2.7.6.3): PUV_RS05015 (WP_006341594.1, 174 aa)
- FolP, Dihydropteroate synthase (COG0294; EC 2.5.1.15): PUV_RS04800 (WP_013924718.1, 263 aa)
- FolC, Folylpolyglutamate synthase/Dihydrofolate synthase (COG0285; EC 6.3.2.12;EC 6.3.2.17): PUV_RS04775 (WP_013924714.1, 402 aa)
Not found in this genome: FolE2 (COG1469), PhoA (COG1785), FolA (COG0262)
